Organism: Digitaria exilis
Source: MapMan bin assignment (PLAZA 5.0)

Genes assigned to this bin (12):
Dexi9A01G0009250, Dexi6A01G0016470, Dexi6A01G0016480, Dexi2A01G0019740, Dexi2A01G0019730, Dexi2B01G0018490, DexiUA01G0000850, Dexi8A01G0009750, Dexi6B01G0014650, Dexi2B01G0018480, Dexi9B01G0008880, Dexi6B01G0014640

MapMan bin: Vesicle trafficking > ER export trafficking > Coat protein II (COPII) coatomer machinery > coat protein complex > Sec23/24 cargo adaptor subcomplex > component Sec23
Identifier: 22.1.1.1.3.1
Parent bin: Vesicle trafficking > ER export trafficking > Coat protein II (COPII) coatomer machinery > coat protein complex > Sec23/24 cargo adaptor subcomplex
